L-histidine biosynthesis in Serinibacter salmoneus

Class: Amino-acid biosynthesis. Proteins placed by automatic annotation (unreviewed entries).

Sub-pathway: L-histidine from 5-phospho-alpha-D-ribose 1-diphosphate
Step 1 of 9: ATP phosphoribosyltransferase (EC 2.4.2.17). Genes: hisG (ATL40_1230, A0A2A9D135)
  1-(5-phospho-beta-D-ribosyl)-ATP + diphosphate = 5-phospho-alpha-D-ribose 1-diphosphate + ATP [RHEA:18473]
Step 2 of 9: phosphoribosyl-ATP diphosphatase (EC 3.6.1.31). Genes: hisE (ATL40_1229, A0A2A9CZV1)
  1-(5-phospho-beta-D-ribosyl)-ATP + H2O = 1-(5-phospho-beta-D-ribosyl)-5'-AMP + diphosphate + H(+) [RHEA:22828]
Step 3 of 9: phosphoribosyl-AMP cyclohydrolase (EC 3.5.4.19); phosphoribosyl-ATP diphosphatase (EC 3.6.1.31). Genes: hisI (ATL40_1335, A0A2A9D0H9)
  1-(5-phospho-beta-D-ribosyl)-5'-AMP + H2O = 1-(5-phospho-beta-D-ribosyl)-5-[(5-phospho-beta-D-ribosylamino)methylideneamino]imidazole-4-carboxamide [RHEA:20049]
  1-(5-phospho-beta-D-ribosyl)-ATP + H2O = 1-(5-phospho-beta-D-ribosyl)-5'-AMP + diphosphate + H(+) [RHEA:22828]
Step 4 of 9: 1-(5-phosphoribosyl)-5-[(5-phosphoribosylamino)methylideneamino]imidazole-4-carboxamide isomerase (EC 5.3.1.16). Genes: hisA (ATL40_0972, A0A2A9D0E5)
  1-(5-phospho-beta-D-ribosyl)-5-[(5-phospho-beta-D-ribosylamino)methylideneamino]imidazole-4-carboxamide = 5-[(5-phospho-1-deoxy-D-ribulos-1-ylimino)methylamino]-1-(5-phospho-beta-D-ribosyl)imidazole-4-carboxamide [RHEA:15469]
Step 5 of 9: imidazole glycerol-phosphate synthase (EC 4.3.2.10). Genes: hisF (ATL40_1337, A0A2A9CZA3)
  5-[(5-phospho-1-deoxy-D-ribulos-1-ylimino)methylamino]-1-(5-phospho-beta-D-ribosyl)imidazole-4-carboxamide + L-glutamine = D-erythro-1-(imidazol-4-yl)glycerol 3-phosphate + 5-amino-1-(5-phospho-beta-D-ribosyl)imidazole-4-carboxamide + L-glutamate + H(+) [RHEA:24793]
Step 5 of 9: imidazole glycerol-phosphate synthase (EC 4.3.2.10); glutaminase (EC 3.5.1.2). Genes: hisH (ATL40_0971, A0A2A9CZ59)
  5-[(5-phospho-1-deoxy-D-ribulos-1-ylimino)methylamino]-1-(5-phospho-beta-D-ribosyl)imidazole-4-carboxamide + L-glutamine = D-erythro-1-(imidazol-4-yl)glycerol 3-phosphate + 5-amino-1-(5-phospho-beta-D-ribosyl)imidazole-4-carboxamide + L-glutamate + H(+) [RHEA:24793]
  L-glutamine + H2O = L-glutamate + NH4(+) [RHEA:15889]
Step 6 of 9: imidazoleglycerol-phosphate dehydratase (EC 4.2.1.19). Genes: hisB (ATL40_0969, A0A2A9D0P0)
  D-erythro-1-(imidazol-4-yl)glycerol 3-phosphate = 3-(imidazol-4-yl)-2-oxopropyl phosphate + H2O [RHEA:11040]
Step 7 of 9: histidinol-phosphate transaminase (EC 2.6.1.9). Genes: hisC (ATL40_0968, A0A2A9CY94)
  L-histidinol phosphate + 2-oxoglutarate = 3-(imidazol-4-yl)-2-oxopropyl phosphate + L-glutamate [RHEA:23744]
Step 8 of 9: histidinol-phosphatase (EC 3.1.3.15). Genes: ATL40_1918 (A0A2A9D389)
  L-histidinol phosphate + H2O = L-histidinol + phosphate [RHEA:14465]
Step 9 of 9: histidinol dehydrogenase (EC 1.1.1.23). Genes: hisD (ATL40_0963, A0A2A9CYD1)
  L-histidinol + 2 NAD(+) + H2O = L-histidine + 2 NADH + 3 H(+) [RHEA:20641]
